L-methionine biosynthesis via de novo pathway in Pedobacter changchengzhani

Class: Amino-acid biosynthesis. Proteins placed by automatic annotation (unreviewed entries).

Sub-pathway: L-homocysteine from O-succinyl-L-homoserine
Step 1 of 1. Genes: metZ (EZJ43_16075, A0A4R5MHE6)
  O-succinyl-L-homoserine + hydrogen sulfide = L-homocysteine + succinate [RHEA:27826]

Sub-pathway: L-homoserine from L-aspartate
Step 1 of 3: aspartate kinase (EC 2.7.2.4). Genes: EZJ43_06615 (A0A4R5MP80), EZJ43_12080 (A0A4V3A042)
  L-aspartate + ATP = 4-phospho-L-aspartate + ADP [RHEA:23776]
Step 1 of 3: aspartate kinase (EC 2.7.2.4); homoserine dehydrogenase (EC 1.1.1.3). Genes: thrA (EZJ43_13890, A0A4R5MJ26)
  L-aspartate + ATP = 4-phospho-L-aspartate + ADP [RHEA:23776]
  L-homoserine + NAD(+) = L-aspartate 4-semialdehyde + NADH + H(+) [RHEA:15757]
  L-homoserine + NADP(+) = L-aspartate 4-semialdehyde + NADPH + H(+) [RHEA:15761]
Step 2 of 3: aspartate-semialdehyde dehydrogenase (EC 1.2.1.11). Genes: asd (EZJ43_15190, A0A4R5MJ32)
  L-aspartate 4-semialdehyde + phosphate + NADP(+) = 4-phospho-L-aspartate + NADPH + H(+) [RHEA:24284]
Step 3 of 3: homoserine dehydrogenase (EC 1.1.1.3). Genes: EZJ43_12280 (A0A4R5ML21)
  L-homoserine + NADP(+) = L-aspartate 4-semialdehyde + NADPH + H(+) [RHEA:15761]

Sub-pathway: L-methionine from L-homocysteine (MetH route)
Step 1 of 1: methionine synthase (EC 2.1.1.13). Genes: metH (EZJ43_13855, A0A4R5MJW3)
  (6S)-5-methyl-5,6,7,8-tetrahydrofolate + L-homocysteine = (6S)-5,6,7,8-tetrahydrofolate + L-methionine [RHEA:11172]

Sub-pathway: O-acetyl-L-homoserine from L-homoserine
Step 1 of 1: homoserine O-acetyltransferase (EC 2.3.1.31). Genes: metX (EZJ43_12275, A0A4R5MJR3)
  L-homoserine + acetyl-CoA = O-acetyl-L-homoserine + CoA [RHEA:13701]
